Organism: Cucumis melo. Proteins placed by automatic annotation (unreviewed entries).

Sub-pathway: (S)-tetrahydrodipicolinate from L-aspartate
Step 1 of 4: aspartate kinase (EC 2.7.2.4). Genes: LOC103503163 (A0A1S3CP17)
  L-aspartate + ATP = 4-phospho-L-aspartate + ADP [RHEA:23776]
Step 1 of 4: aspartate kinase (EC 2.7.2.4); homoserine dehydrogenase (EC 1.1.1.3). Genes: LOC103498669 (A0A1S3CA27)
  L-aspartate + ATP = 4-phospho-L-aspartate + ADP [RHEA:23776]
  L-homoserine + NADP(+) = L-aspartate 4-semialdehyde + NADPH + H(+) [RHEA:15761]
Step 2 of 4: aspartate-semialdehyde dehydrogenase (EC 1.2.1.11). Genes: LOC103487549 (A0A1S3BAE3)
  L-aspartate 4-semialdehyde + phosphate + NADP(+) = 4-phospho-L-aspartate + NADPH + H(+) [RHEA:24284]
Step 3 of 4: 4-hydroxy-tetrahydrodipicolinate synthase (EC 4.3.3.7). Genes: LOC103483341 (A0A1S3AWB5)
  L-aspartate 4-semialdehyde + pyruvate = (2S,4S)-4-hydroxy-2,3,4,5-tetrahydrodipicolinate + H2O + H(+) [RHEA:34171]

Sub-pathway: DL-2,6-diaminopimelate from LL-2,6-diaminopimelate
Step 1 of 1: diaminopimelate epimerase (EC 5.1.1.7). Genes: LOC103489934 (A0A1S3BHL3)
  (2S,6S)-2,6-diaminopimelate = meso-2,6-diaminopimelate [RHEA:15393]

Pathway: L-lysine biosynthesis via DAP pathway (amino-acid biosynthesis) in Cucumis melo.
